Myo-inositol biosynthesis in Vireo altiloquus

Class: Polyol metabolism. Proteins placed by automatic annotation (unreviewed entries).

Sub-pathway: myo-inositol from D-glucose 6-phosphate
Step 1 of 2: inositol-3-phosphate synthase (EC 5.5.1.4). Genes: Isyna1a (VIRALT_R14999, A0A7K5L9J8)
  D-glucose 6-phosphate = 1D-myo-inositol 3-phosphate [RHEA:10716]
Step 2 of 2: inositol-phosphate phosphatase (EC 3.1.3.25). Genes: Impa2 (VIRALT_R13055, A0A7K5L0U3)
  a myo-inositol phosphate + H2O = myo-inositol + phosphate [RHEA:24056]

Not placed at a step:
Other members. Genes: Impa1 (VIRALT_R03270, A0A7K5LIN1)
